Cell wall organisation > pectin > homogalacturonan > modification and degradation > pectin methylesterase
Acer truncatum, MapMan bin assignment (PLAZA 5.0)

Identifier: 21.3.1.2.1
Parent bin: Cell wall organisation > pectin > homogalacturonan > modification and degradation

Genes assigned to this bin (43):
- Atru.BG.191.p
- Atru.chr1.4155
- Atru.chr1.693
- Atru.chr1.694
- Atru.chr1.78
- Atru.chr10.2156
- Atru.chr10.900
- Atru.chr10.901
- Atru.chr11.626
- Atru.chr12.1121
- Atru.chr12.1122
- Atru.chr12.1124
- Atru.chr2.1787
- Atru.chr2.355
- Atru.chr2.3665
- Atru.chr2.94
- Atru.chr2.98
- Atru.chr3.1802
- Atru.chr3.770
- Atru.chr4.2899
- Atru.chr4.2900
- Atru.chr4.3147
- Atru.chr4.830
- Atru.chr5.1106
- Atru.chr5.1109
- Atru.chr5.1111
- Atru.chr5.274
- Atru.chr5.3035
- Atru.chr5.883
- Atru.chr5.936
- Atru.chr5.970
- Atru.chr6.1285
- Atru.chr6.1286
- Atru.chr7.1475
- Atru.chr7.1788_Atru.chr7.1789
- Atru.chr7.1791
- Atru.chr7.1792
- Atru.chr7.1794
- Atru.chr8.1003
- Atru.chr8.1714
- Atru.chr8.320
- Atru.chr9.1681
- Atru.chr9.1715
